Pentose and glucuronate interconversions in Clostridiales incertae sedis nov ERR2221367
Subsystem of AGORA2 Clostridiales incertae sedis nov ERR2221367, a genome-scale metabolic model of Clostridiales incertae sedis nov ERR2221367, version 2.01. It holds 4 reactions and 4 genes.

1. altronate hydrolase (ALTRH), EC 4.2.1.7
   D-Altronate => 2-Dehydro-3-deoxy-D-gluconate + Water  (cytosol)
   Genes: Clostridiales_incertae_sedis_nov_ERR2221367.RAST.CDS.612 or Clostridiales_incertae_sedis_nov_ERR2221367.RAST.CDS.2294

2. 2-deoxy-D-gluconate 3-dehydrogenase (DGC3D2)
   2-Dehydro-3-deoxy-D-gluconate + Nicotinamide adenine dinucleotide <=> 2,5-Diketo-3-deoxy-D-gluconate + proton + Nicotinamide adenine dinucleotide - reduced  (cytosol)
   Genes: Clostridiales_incertae_sedis_nov_ERR2221367.RAST.CDS.625

3. 2-deoxy-D-gluconate 3-dehydrogenase (DOGDH)
   2-Deoxy-D-gluconate + Nicotinamide adenine dinucleotide <=> 3-Dehydro-2-deoxy-D-gluconate + proton + Nicotinamide adenine dinucleotide - reduced  (cytosol)
   Genes: Clostridiales_incertae_sedis_nov_ERR2221367.RAST.CDS.625

4. L-ribulose-phosphate 4-epimerase (RBP4E), EC 5.1.3.4
   L-Ribulose 5-phosphate <=> D-xylulose 5-phosphate(2-)  (cytosol)
   Genes: Clostridiales_incertae_sedis_nov_ERR2221367.RAST.CDS.2682

Genes: Clostridiales_incertae_sedis_nov_ERR2221367.RAST.CDS.612, Clostridiales_incertae_sedis_nov_ERR2221367.RAST.CDS.2294, Clostridiales_incertae_sedis_nov_ERR2221367.RAST.CDS.625, Clostridiales_incertae_sedis_nov_ERR2221367.RAST.CDS.2682